MapMan bin: Carbohydrate metabolism > starch metabolism > biosynthesis > starch branching enzyme
Species: Brassica rapa
Database: MapMan bin assignment (PLAZA 5.0)
Identifier: 3.2.2.5
Parent bin: Carbohydrate metabolism > starch metabolism > biosynthesis

Genes assigned to this bin (4):
- BraA05t19897Z
- BraA04t18281Z
- BraA05t21725Z
- BraA10t45285Z
